MapMan bin: Protein biosynthesis > translation initiation > Pre-Initiation Complex (PIC) module > eIF3 mRNA-to-PIC binding complex > component eIF3c
Species: Quercus lobata
Database: MapMan bin assignment (PLAZA 5.0)
Identifier: 17.4.1.3.3
Parent bin: Protein biosynthesis > translation initiation > Pre-Initiation Complex (PIC) module > eIF3 mRNA-to-PIC binding complex

Genes assigned to this bin (4):
QL04p014082 QL04p014151 QL06p003632 LOC115952679
